RNA processing > RNA modification > tRNA methylation > tRNA cytidine-methyltransferase (TRM140)
Zostera marina, MapMan bin assignment (PLAZA 5.0)

Identifier: 16.5.7.13
Parent bin: RNA processing > RNA modification > tRNA methylation

Genes assigned to this bin (2):
- Zosma01g03330
- Zosma06g19720
